Organism: Hafnia alvei FB1. Proteins placed by automatic annotation (unreviewed entries).

Sub-pathway: CoA from (R)-pantothenate
Step 1 of 5: pantothenate kinase (EC 2.7.1.33). Genes: coaA (AT03_02175, A0A097QXU2)
  (R)-pantothenate + ATP = (R)-4'-phosphopantothenate + ADP + H(+) [RHEA:16373]
Step 3 of 5: phosphopantothenoylcysteine decarboxylase (EC 4.1.1.36); phosphopantothenate--cysteine ligase (CTP) (EC 6.3.2.5). Genes: coaBC (AT03_01185, A0A097QXD2)
  N-[(R)-4-phosphopantothenoyl]-L-cysteine + H(+) = (R)-4'-phosphopantetheine + CO2 [RHEA:16793]
  (R)-4'-phosphopantothenate + L-cysteine + CTP = N-[(R)-4-phosphopantothenoyl]-L-cysteine + CMP + diphosphate + H(+) [RHEA:19397]
Step 4 of 5: pantetheine-phosphate adenylyltransferase (EC 2.7.7.3). Genes: coaD (AT03_01210, A0A097QXJ6)
  (R)-4'-phosphopantetheine + ATP + H(+) = 3'-dephospho-CoA + diphosphate [RHEA:19801]
Step 5 of 5: dephospho-CoA kinase (EC 2.7.1.24). Genes: coaE (AT03_18130, A0A097R5W3)
  3'-dephospho-CoA + ATP = ADP + CoA + H(+) [RHEA:18245]

Pathway: coenzyme A biosynthesis (cofactor biosynthesis) in Hafnia alvei FB1.
